Riboflavin biosynthesis in Amphiplicatus metriothermophilus

Class: Cofactor biosynthesis. Proteins placed by automatic annotation (unreviewed entries).

Sub-pathway: 2-hydroxy-3-oxobutyl phosphate from D-ribulose 5-phosphate
Step 1 of 1: 3,4-dihydroxy-2-butanone-4-phosphate synthase (EC 4.1.99.12). Genes: ribB (SAMN06297382_1224, A0A239PPX2)
  D-ribulose 5-phosphate = (2S)-2-hydroxy-3-oxobutyl phosphate + formate + H(+) [RHEA:18457]

Sub-pathway: 5-amino-6-(D-ribitylamino)uracil from GTP
Step 2 of 4: diaminohydroxyphosphoribosylaminopyrimidine deaminase (EC 3.5.4.26); 5-amino-6-(5-phosphoribosylamino)uracil reductase (EC 1.1.1.193). Genes: SAMN06297382_1226 (A0A239PPY2)
  2,5-diamino-6-hydroxy-4-(5-phosphoribosylamino)-pyrimidine + H2O + H(+) = 5-amino-6-(5-phospho-D-ribosylamino)uracil + NH4(+) [RHEA:21868]
  5-amino-6-(5-phospho-D-ribitylamino)uracil + NADP(+) = 5-amino-6-(5-phospho-D-ribosylamino)uracil + NADPH + H(+) [RHEA:17845]

Sub-pathway: riboflavin from 2-hydroxy-3-oxobutyl phosphate and 5-amino-6-(D-ribitylamino)uracil
Step 1 of 2: 6,7-dimethyl-8-ribityllumazine synthase (EC 2.5.1.78). Genes: ribH (SAMN06297382_1223, A0A239PR39)
  (2S)-2-hydroxy-3-oxobutyl phosphate + 5-amino-6-(D-ribitylamino)uracil = 6,7-dimethyl-8-(1-D-ribityl)lumazine + phosphate + 2 H2O + H(+) [RHEA:26152]
